A KEGG organism pathway
Organism: Vibrio nigripulchritudo (Prokaryotes > Bacteria > other Gammaproteobacteria > Vibrio)
Genes are placed on KEGG's reference pathway by orthology. The organism may not use every step.

Reactions
- Malonyl-CoA + Acyl-carrier protein => Malonyl-[acyl-carrier protein]. Malonyl-CoA + Acyl-carrier protein <=> CoA + Malonyl-[acyl-carrier protein] (R01626, EC 2.3.1.39). Catalysed by [acyl-carrier-protein] S-malonyltransferase: fabD (VIBNI_A2362).
- Apo-[acyl-carrier protein] => Acyl-carrier protein. CoA + Apo-[acyl-carrier protein] <=> Adenosine 3',5'-bisphosphate + Acyl-carrier protein (R01625, EC 2.7.8.7). Catalysed by holo-[acyl-carrier protein] synthase: acpS (VIBNI_A0118); enterobactin synthetase component D / holo-[acyl-carrier protein] synthase: VIBNI_B0631.

Other genes on the map
- acpP (VIBNI_A2360): acyl carrier protein [K02078]

The pathway described above: Mycolic acid biosynthesis - Vibrio nigripulchritudo
KEGG pathway vni00074
Class: Metabolism > Lipid metabolism
